Gut microbiome atlas model msp_1140: genome-scale metabolic model of unclassified Gordonibacter (metagenomic species pangenome msp_1140)
An automatically built model of a metagenomic species pangenome from the Human Gut Microbiome Atlas. It has no gene rules.

The model has 1295 reactions, 1346 metabolites and 0 genes. Metabolites by compartment: cytosol 1211, boundary 134, extracellularC 1.
The model file names no subsystems; reactions are grouped by the subsystem or pathway that their identifiers have in BiGG, VMH, KEGG or MetaCyc, so a group may be only a fragment of its pathway.

Subsystems (reactions, genes):
- Reactions with no subsystem: 409, 0
- Transport: 145, 0
- Exchange and demand reactions: 125, 0
- Purine metabolism: 49, 0
- Fatty acid biosynthesis: 34, 0
- Cysteine and methionine metabolism: 26, 0
- Pyrimidine metabolism: 23, 0
- Arginine and proline metabolism: 19, 0
- Ubiquinone and other terpenoid-quinone biosynthesis: 18, 0
- Glycolysis / Gluconeogenesis: 17, 0
- Terpenoid backbone biosynthesis: 16, 0
- Aminoacyl-tRNA biosynthesis: 16, 0
- One carbon pool by folate: 15, 0
- Amino sugar and nucleotide sugar metabolism: 14, 0
- Lysine biosynthesis: 14, 0
- Glycine, serine and threonine metabolism: 12, 0
- Valine, leucine and isoleucine biosynthesis: 12, 0
- Pantothenate and CoA biosynthesis: 11, 0
- Riboflavin metabolism: 11, 0
- Alanine, aspartate and glutamate metabolism: 11, 0
- Galactose metabolism: 11, 0
- Phenylalanine, tyrosine and tryptophan biosynthesis: 11, 0
- Nicotinate and nicotinamide metabolism: 10, 0
- Pyruvate metabolism: 10, 0
- Thiamine metabolism: 10, 0
- Glycerolipid metabolism: 10, 0
- Pentose phosphate pathway: 10, 0
- Histidine metabolism: 10, 0
- Porphyrin and chlorophyll metabolism: 9, 0
- Folate biosynthesis: 9, 0
- Drug metabolism - other enzymes: 9, 0
- Propanoate metabolism: 8, 0
- Peptidoglycan biosynthesis: 8, 0
- Pentose and glucuronate interconversions: 7, 0
- Citrate cycle (TCA cycle): 7, 0
- Glyoxylate and dicarboxylate metabolism: 7, 0
- Phenylalanine metabolism: 7, 0
- Glycerophospholipid metabolism: 7, 0
- Methane metabolism: 6, 0
- Nitrogen metabolism: 5, 0
- Vitamin B6 metabolism: 5, 0
- Valine, leucine and isoleucine degradation: 5, 0
- Butanoate metabolism: 5, 0
- Sphingolipid metabolism: 5, 0
- Fructose and mannose metabolism: 5, 0
- Glutathione metabolism: 4, 0
- Benzoate degradation: 4, 0
- Selenocompound metabolism: 4, 0
- Taurine and hypotaurine metabolism: 3, 0
- D-Glutamine and D-glutamate metabolism: 3, 0
- Cyanoamino acid metabolism: 3, 0
- Tryptophan metabolism: 3, 0
- Lipopolysaccharide biosynthesis: 3, 0
- Chloroalkane and chloroalkene degradation: 3, 0
- alpha-Linolenic acid metabolism: 3, 0
- D-Alanine metabolism: 2, 0
- beta-Alanine metabolism: 2, 0
- Carbon fixation in photosynthetic organisms: 2, 0
- Biotin metabolism: 2, 0
- Synthesis and degradation of ketone bodies: 2, 0
- L-idonate degradation: 2, 0
- Streptomycin biosynthesis: 2, 0
- Ascorbate and aldarate metabolism: 2, 0
- Fatty Acid Degradation: 2, 0
- Lysine degradation: 2, 0
- Aminobenzoate degradation: 2, 0
- Butirosin and neomycin biosynthesis: 2, 0
- (aminomethyl)phosphonate degradation: 1, 0
- pyruvate fermentation to acetate and lactate I: 1, 0
- superpathway of chorismate metabolism: 1, 0
- Sulfur metabolism: 1, 0
- S-methyl-5-thio-alpha-D-ribose 1-phosphate degradation II: 1, 0
- beta-alanine biosynthesis II: 1, 0
- Starch and sucrose metabolism: 1, 0
- superpathway of (Kdo)2-lipid A biosynthesis: 1, 0
- succinoglycan biosynthesis: 1, 0
- sedoheptulose bisphosphate bypass: 1, 0
- L-lysine biosynthesis I: 1, 0
- Tyrosine metabolism: 1, 0
- glycocholate metabolism (bacteria): 1, 0
- superpathway of pentose and pentitol degradation: 1, 0
- Biosynthesis of siderophore group nonribosomal peptides: 1, 0
- methylglyoxal degradation VI: 1, 0
- superpathway of seleno-compound metabolism: 1, 0
- catechol degradation to beta-ketoadipate: 1, 0
- D-Arginine and D-ornithine metabolism: 1, 0
- Toluene degradation: 1, 0
- Chlorocyclohexane and chlorobenzene degradation: 1, 0
- Limonene and pinene degradation: 1, 0
- Biosynthesis of ansamycins: 1, 0
- Bisphenol degradation: 1, 0
- Carotenoid biosynthesis: 1, 0
- long-chain fatty acid activation: 1, 0
- hydrogen oxidation II (aerobic, NAD): 1, 0
- N-Glycan biosynthesis: 1, 0
- Ether lipid metabolism: 1, 0
- Glycosphingolipid biosynthesis - ganglio series: 1, 0
- arsenate detoxification I (glutaredoxin): 1, 0
- Penicillin and cephalosporin biosynthesis: 1, 0
- hydrogen oxidation III (anaerobic, NADP): 1, 0
- UREA CYCLE: 1, 0
- Biosynthesis of unsaturated fatty acids: 1, 0
- Styrene degradation: 1, 0
- Fluorobenzoate degradation: 1, 0
- enterobacterial common antigen biosynthesis: 1, 0
- superpathway of fatty acid biosynthesis II (plant): 1, 0
- superpathway of branched chain amino acid biosynthesis: 1, 0
- superpathway of phospholipid biosynthesis I (bacteria): 1, 0
- Primary bile acid biosynthesis: 1, 0
- ketogluconate metabolism: 1, 0
- ATP biosynthesis: 1, 0
- L-leucine degradation I: 1, 0

Biomass reaction Biomass_Bacteria: 54.613 H2O + 59.98 ATP + 0.001787 NAD + 4.5e-05 NADH + 0.000335 NADPH + 0.000112 NADP + 0.000168 CoA + 0.01128 NH3 + 0.000223 FAD + 0.000223 Pyridoxal phosphate + 0.000223 S-Adenosyl-L-methionine + 0.000279 Acetyl-CoA + 0.2557 L-Glutamate + 0.000223 Heme + 0.003008 Mn2+ + 0.5953 Glycine + 0.003008 Zn2+ + 0.4991 L-Alanine + 0.2091 GTP + 0.3334 L-Lysine + 0.2342 L-Aspartate + 0.000223 GSH + 0.00376 Sulfate + 0.2874 L-Arginine + 0.1298 CTP + 0.2557 L-Glutamine + 0.2097 L-Serine + 0.000223 TPP + 0.003008 Cu2+ + 0.1493 L-Methionine + 0.1401 UTP + 0.004512 Ca2+ + 0.05523 L-Tryptophan + 0.18 L-Phenylalanine + 0.134 L-Tyrosine + 3.1e-05 Malonyl-CoA + 9.8e-05 Succinyl-CoA + 0.08899 L-Cysteine + 0.000223 Tetrahydrofolate + 0.004512 Cl- + 0.4378 L-Leucine + 0.02481 dATP + 0.03327 Putrescine + 0.0921 L-Histidine + 0.000223 5-10-Methylenetetrahydrofolate + 0.2148 L-Proline + 0.2342 L-Asparagine + 0.003008 Co2+ + 0.4119 L-Valine + 0.2465 L-Threonine + 0.000223 10-Formyltetrahydrofolate + 0.000223 Chorismate + 0.000223 Riboflavin + 0.02561 dGTP + 0.007519 Mg + 0.006744 Spermidine + 0.2823 L-Isoleucine + 0.000223 5-Methyltetrahydrofolate + 0.02561 dCTP + 0.02481 TTP + 0.000223 Siroheme + 5.5e-05 Bactoprenyl diphosphate + 0.006767 Fe2+ + 0.006767 fe3 + 0.001345 two linked disacharide tripeptide murein units (uncrosslinked, middle of chain) + 0.000605 two disacharide linked murein units, tripeptide crosslinked tetrapeptide (A2pm->D-ala) (middle of chain) + 0.005381 two linked disacharide tetrapeptide murein units (uncrosslinked, middle of chain) + 0.005448 two disacharide linked murein units, tetrapeptide corsslinked tetrapeptide (A2pm->D-ala) (middle of chain) + 0.000673 three disacharide linked murein units (tetrapeptide crosslinked tetrapeptide (A2pm->D-ala) & tetrapeptide corsslinked tetrapeptide (A2pm->D-ala)) (middle of chain) => 59.81 ADP + 58.8062 Phosphate + 0.7498 PPi + 59.81 H+ + Biomass